# RNA biosynthesis > RNA polymerase II-dependent transcription > RNA polymerase-II assembly and nuclear import > nuclear import factor (GPN3)

Organism: Musa acuminata
Source: MapMan bin assignment (PLAZA 5.0)

Genes assigned to this bin (1):
- Ma00_g00940

Identifier: 15.3.1.5
Parent bin: RNA biosynthesis > RNA polymerase II-dependent transcription > RNA polymerase-II assembly and nuclear import
